Glycine cleavage in Shinella HZN7

Genome GCF_001652565.1 (Alphaproteobacteria); 5 of 5 orthologous groups present.

- GcvP1, Glycine cleavage system protein P (pyridoxal-binding), N-terminal domain (COG0403; EC 1.4.4.2): shn_RS09060 (WP_064330095.1, 953 aa)
- GcvP2, Glycine cleavage system protein P (pyridoxal-binding), C-terminal domain (COG1003; EC 1.4.4.2): shn_RS09060 (WP_064330095.1, 953 aa)
- GcvT, Glycine cleavage system protein T (aminomethyltransferase) (COG0404; EC 2.1.2.10): shn_RS03340 (WP_064329142.1, 853 aa), shn_RS09050 (WP_064330093.1, 379 aa), shn_RS11250 (WP_064332553.1, 407 aa), shn_RS12220 (WP_064330650.1, 815 aa), shn_RS12225 (WP_064330651.1, 816 aa), shn_RS14410 (WP_064331021.1, 808 aa), shn_RS14420 (WP_064331023.1, 985 aa), shn_RS15550 (WP_064331205.1, 997 aa), shn_RS23650 (WP_064332968.1, 813 aa), shn_RS32575 (WP_064334590.1, 935 aa)
- GcvH, Glycine cleavage system protein H (lipoate-binding) (COG0509): shn_RS09055 (WP_064330094.1, 120 aa)
- Lpd, Dihydrolipoyl dehydrogenase (COG1249; EC 1.8.1.4): shn_RS08055 (WP_064329941.1, 468 aa), shn_RS09735 (WP_064330219.1, 481 aa), shn_RS09975 (WP_064330261.1, 462 aa), shn_RS10745 (WP_064330396.1, 693 aa), shn_RS14715 (WP_064331067.1, 406 aa), shn_RS15980 (WP_064331284.1, 457 aa), shn_RS18595 (WP_064331736.1, 468 aa), shn_RS22410 (WP_064332753.1, 467 aa), shn_RS31980 (WP_003501078.1, 480 aa), shn_RS32685 (WP_064334611.1, 462 aa)
